Organism: Pasteurella multocida sub multocida Pm70, genome GCF_000006825.1 (Gammaproteobacteria); 3 of 10 orthologous groups of one pathway present.

- AceF, Pyruvate/2-oxoglutarate dehydrogenase complex, dihydrolipoamide acyltransferase (E2) component (COG0508; EC 2.3.1.12): PM_RS01420 (WP_010906560.1, 404 aa), PM_RS04605 (WP_010906907.1, 632 aa)
  N(6)-[(R)-dihydrolipoyl]-L-lysyl-[protein] + acetyl-CoA = N(6)-[(R)-S(8)-acetyldihydrolipoyl]-L-lysyl-[protein] + CoA
- PflD, Pyruvate-formate lyase (COG1882; EC 2.3.1.54): PM_RS00375 (WP_005722327.1, 774 aa)
  formate + acetyl-CoA = pyruvate + CoA
- AceE, Pyruvate dehydrogenase complex, dehydrogenase (E1) component (COG2609; EC 1.2.4.1): PM_RS04610 (WP_005754348.1, 887 aa)
  N(6)-[(R)-lipoyl]-L-lysyl-[protein] + pyruvate + H(+) = N(6)-[(R)-S(8)-acetyldihydrolipoyl]-L-lysyl-[protein] + CO2
Not found in this genome: AcoB (COG0022), PorA (COG0674), PorB (COG1013), PorG (COG1014), AcoA (COG1071), PorD (COG1144), PDC1 (COG3961)

Pathway or system: Pyruvate oxidation.
